A KEGG organism pathway
Organism: Plautia stali symbiont (Prokaryotes > Bacteria > Enterobacteria > unclassified Enterobacteriaceae)
Genes are placed on KEGG's reference pathway by orthology. The organism may not use every step.
Only part of this genome's gene assignments is listed here.

[Reactions]
O-1-Alk-1-enyl-2-acyl-sn-glycero-3-phosphoethanolamine => 1-(1-Alkenyl)-sn-glycero-3-phosphoethanolamine. O-1-Alk-1-enyl-2-acyl-sn-glycero-3-phosphoethanolamine + H2O <=> 1-(1-Alkenyl)-sn-glycero-3-phosphoethanolamine + Carboxylate (R07379, EC 3.1.1.4). Catalysed by phospholipase A1/A2: E05_20450.
1-Radyl-2-acyl-sn-glycero-3-phosphocholine => 1-Organyl-2-lyso-sn-glycero-3-phosphocholine. 1-Radyl-2-acyl-sn-glycero-3-phosphocholine + H2O <=> 1-Organyl-2-lyso-sn-glycero-3-phosphocholine + Carboxylate (R07387, EC 3.1.1.4). Catalysed by phospholipase A1/A2: E05_20450.

This pathway is Ether lipid metabolism - Plautia stali symbiont.
KEGG pathway psts00565
Class: Metabolism > Lipid metabolism
